Organism: Mycobacterium decipiens. Proteins placed by automatic annotation (unreviewed entries).

Member: ribonucleoside-diphosphate reductase (EC 1.17.4.1). Genes: B8W66_21830 (A0A1X2LPH5), B8W66_17920 (A0A1X2LRD6), B8W66_17935 (A0A1X2LRG4)
  a 2'-deoxyribonucleoside 5'-diphosphate + [thioredoxin]-disulfide + H2O = a ribonucleoside 5'-diphosphate + [thioredoxin]-dithiol [RHEA:23252]

Pathway: DNA replication (genetic information processing) in Mycobacterium decipiens.
